# Stutzerimonas stutzeri MBI-RS3

Carbohydrate-active enzymes of this genome, by CAZy family (locus or protein name [GenBank protein]).
Taxonomy ID: 316
Lineage: cellular organisms; Bacteria; Pseudomonadati; Pseudomonadota; Gammaproteobacteria; Pseudomonadales; Pseudomonadaceae; Stutzerimonas; group; Stutzerimonas stutzeri subgroup; Stutzerimonas stutzeri
Glycoside Hydrolases (GH) in 32 proteins; GlycosylTransferases (GT) in 36 proteins; Carbohydrate Esterases (CE) in 2 proteins; Carbohydrate-Binding Modules (CBM) in 11 proteins

GH1
  ACFJY4_07010 [XHR55349.1]
GH3
  ACFJY4_08240 (BglX) [XHR55582.1]
  ACFJY4_12275 (NagZ) [XHR52174.1]
GH5
  ACFJY4_13830 [XHR52452.1]
  ACFJY4_15200 [XHR52708.1]
GH13
  ACFJY4_00180 (TreS) [XHR54068.1]
  ACFJY4_10080 (TreS) [XHR55924.1]
  ACFJY4_04095 [XHR54810.1]
  ACFJY4_10075 [XHR55923.1]
  ACFJY4_10145 [XHR55936.1]
  ACFJY4_19440 [XHR53511.1]
  ACFJY4_04135 [XHR54818.1]
  ACFJY4_19445 [XHR53512.1]
GH13+CBM20
  ACFJY4_04085 (MtA) [XHR54808.1]
GH23
  ACFJY4_13795 [XHR52445.1]
  ACFJY4_07350 [XHR55415.1]
  ACFJY4_10870 [XHR56066.1]
  ACFJY4_05965 (MltF) [XHR55153.1]
GH23+CBM50+CBM50+CBM50
  ACFJY4_09600 [XHR55834.1]
GH37
  ACFJY4_01875 (TreF) [XHR54390.1]
GH39
  ACFJY4_12180 [XHR52155.1]
GH73
  ACFJY4_15460 (FlgJ) [XHR52757.1]
GH77
  ACFJY4_10150 (MalQ) [XHR55937.1]
GH103
  ACFJY4_02745 [XHR54554.1]
  ACFJY4_02710 (MltB) [XHR54547.1]
GH104
  ACFJY4_07935 [XHR55526.1]
GH186
  ACFJY4_08245 [XHR56129.1]
GHnc
  ACFJY4_22515 [XHR56298.1]
GT1
  ACFJY4_02120 [XHR54438.1]
GT2
  ACFJY4_13905 [XHR52465.1]
  ACFJY4_13945 [XHR52473.1]
  ACFJY4_13925 [XHR52469.1]
  ACFJY4_13855 [XHR52457.1]
  ACFJY4_12210 [XHR52161.1]
  ACFJY4_00250 [XHR54082.1]
  ACFJY4_08250 (MdoH) [XHR56130.1]
  ACFJY4_12150 [XHR52149.1]
GT4
  ACFJY4_12185 [XHR52156.1]
  ACFJY4_15075 [XHR52687.1]
  ACFJY4_02410 [XHR54490.1]
  ACFJY4_12195 [XHR52158.1]
  ACFJY4_13915 [XHR52467.1]
  ACFJY4_12170 [XHR52153.1]
  ACFJY4_07000 [XHR55347.1]
  ACFJY4_02440 [XHR54495.1]
GT5
  ACFJY4_10160 (GlgA) [XHR55939.1]
GT9
  ACFJY4_02400 (WaaF) [XHR54488.1]
  ACFJY4_02405 (WaaC) [XHR54489.1]
GT19
  ACFJY4_14825 (LpxB) [XHR52640.1]
GT20
  ACFJY4_05205 (OtsA) [XHR55015.1]
GT26
  ACFJY4_13860 [XHR52458.1]
GT28
  ACFJY4_17070 (MurG) [XHR53063.1]
GT30
  ACFJY4_02515 (WaaA) [XHR54509.1]
GT35
  ACFJY4_11300 (GlgP) [XHR51992.1]
  ACFJY4_20290 [XHR53676.1]
GT51
  ACFJY4_19125 [XHR53449.1]
  ACFJY4_01405 (MtgA) [XHR54299.1]
  ACFJY4_05065 (MrcB) [XHR54994.1]
GT104
  ACFJY4_14035 (EarP) [XHR52490.1]
GT119
  ACFJY4_17075 (FtsW) [XHR53064.1]
  ACFJY4_02705 (RodA) [XHR54546.1]
GT121
  ACFJY4_02465 [XHR54499.1]
GT122
  ACFJY4_13920 (fragment) [XHR52468.1]
GTnc
  ACFJY4_02450 [XHR54497.1]
CE4
  ACFJY4_05875 (PuuE) [XHR55137.1]
CE11
  ACFJY4_17040 (LpxC) [XHR53057.1]
CBM41+CBM48+GH13
  ACFJY4_06610 (PulA) [XHR55272.1]
CBM48+GH13
  ACFJY4_10155 (TreZ) [XHR55938.1]
  ACFJY4_10085 (GlgB) [XHR55925.1]
  ACFJY4_10135 (GlgX) [XHR55934.1]
CBM50
  ACFJY4_14715 [XHR52619.1]
  ACFJY4_00115 [XHR54055.1]
  ACFJY4_21550 [XHR53913.1]
  ACFJY4_03160 [XHR56099.1]